One subsystem of Gut microbiome atlas model msp_0699, a genome-scale metabolic model of unclassified Clostridiales 4 (metagenomic species pangenome msp_0699): 4 reactions.
The model file names no subsystems; reactions are grouped by the subsystem or pathway that their identifiers have in BiGG, VMH, KEGG or MetaCyc, so a group may be only a fragment of its pathway.

1. Taurocholate amidohydrolase, EC 3.5.1.24
   H2O + Taurocholate <-> Taurine + Cholate  (cytosol)

2. chenodeoxycholoyltaurine amidohydrolase, EC 3.5.1.24, 3.5.1.74
   H2O + Taurochenodeoxycholate <-> Taurine + Chenodiol  (cytosol)

3. Glycochenodeoxycholate amidohydrolase, EC 3.5.1.24
   H2O + Glycochenodeoxycholate <-> Glycine + Chenodiol  (cytosol)

4. Glycocholate amidohydrolase, EC 3.5.1.24
   H2O + Glycocholate <-> Glycine + Cholate  (cytosol)

Subsystem: Primary bile acid biosynthesis